Lysine degradation - Methanosphaera stadtmanae
KEGG pathway mst00310
Organism: Methanosphaera stadtmanae (Prokaryotes > Archaea > Methanobacteriota > Methanosphaera)
Genes are placed on KEGG's reference pathway by orthology. The organism may not use every step.
Class: Metabolism > Amino acid metabolism

[Reactions]
(S)-3-Hydroxybutanoyl-CoA <=> Acetoacetyl-CoA. (S)-3-Hydroxybutanoyl-CoA + NAD+ <=> Acetoacetyl-CoA + NADH + H+ (R01975, EC 1.1.1.35). Catalysed by 3-hydroxyacyl-CoA dehydrogenase: Msp_0718.
Acetoacetyl-CoA => Acetyl-CoA. 2 Acetyl-CoA <=> CoA + Acetoacetyl-CoA (R00238, EC 2.3.1.9). Catalysed by acetyl-CoA C-acetyltransferase: Msp_0116.
Enzyme N6-(dihydrolipoyl)lysine => Enzyme N6-(lipoyl)lysine. Enzyme N6-(dihydrolipoyl)lysine + NAD+ <=> Enzyme N6-(lipoyl)lysine + NADH + H+ (R07618, EC 1.8.1.4). Catalysed by dihydrolipoyl dehydrogenase: Msp_1077.

[Compounds on the reference map, across all species]
Acetyl-CoA; 2-Oxoglutarate; Glycine; Succinate; L-Lysine; Thiamin diphosphate; Butanoyl-CoA; Acetoacetate; 2-Oxoadipate; Acetoacetyl-CoA; L-Pipecolate; 5-Aminopentanoate; N6-(L-1,3-Dicarboxypropyl)-L-lysine; (S)-2,3,4,5-Tetrahydropyridine-2-carboxylate; Carnitine; Glutarate; Glutaryl-CoA; D-Lysine; Crotonoyl-CoA; L-2-Aminoadipate; 5-Aminopentanamide; (R)-2-Hydroxyglutarate; (3S)-3,6-Diaminohexanoate; (S)-3-Hydroxybutanoyl-CoA; 4-Trimethylammoniobutanal; 4-Trimethylammoniobutanoate; (3S,5S)-3,5-Diaminohexanoate; Procollagen 5-hydroxy-L-lysine; (3S)-3-Hydroxy-N6,N6,N6-trimethyl-L-lysine; Cadaverine; Protein lysine; N6-Acetyl-L-lysine; 5-Acetamidopentanoate; (S)-2-Hydroxyglutarate; 6-Amino-2-oxohexanoate; 5-Oxopentanoate; 5-Phosphooxy-L-lysine; (S)-5-Amino-3-oxohexanoic acid; N6,N6,N6-Trimethyl-L-lysine; D-Lysopine; L-2-Aminoadipate 6-semialdehyde; Delta1-Piperideine-2-carboxylate; 5-(D-Galactosyloxy)-L-lysine-procollagen; (2R,5S)-2,5-Diaminohexanoate; L-3-Aminobutyryl-CoA; Protein N6-methyl-L-lysine; Protein N6,N6-dimethyl-L-lysine; Protein N6,N6,N6-trimethyl-L-lysine; 6-Acetamido-2-oxohexanoate; 2-Amino-5-oxohexanoate; [Dihydrolipoyllysine-residue succinyltransferase] S-glutaryldihydrolipoyllysine; 5-Aminopentanal; Enzyme N6-(lipoyl)lysine; Enzyme N6-(dihydrolipoyl)lysine; L-Hydroxylysine; 4-Carboxy-1-hydroxybutyryl-ThPP

[Related pathways]
Citrate cycle (TCA cycle); Lysine biosynthesis; Biotin metabolism
